AGORA2 Lachnospiraceae nov ERR2221161: Cell wall biosynthesis
Organism: Lachnospiraceae nov ERR2221161
52 reactions and 24 genes.
Reactions are grouped by the subsystem they have in other AGORA2 strains.

1. CDP-glycerol polyglycerophosphate glycerophosphotransferase
   N-Acetyl-beta-D-mannosaminyl-1,4-N-acetyl-D- glucosaminyldiphosphoundecaprenol + 45 CDPglycerol ⇌ 45 CMP + 45 H+ + Prenol-45n teichoic acid  (cytoplasm)
   Genes: unknown gene and (ERR2221161.contigs.RAST.CDS.421 or ERR2221161.contigs.RAST.CDS.419 or ERR2221161.contigs.RAST.CDS.422)

2. D-alanine-polyphosphoribitol ligase
   45 D-alanine + 45 ATP + Prenol-45n teichoic acid → 45 AMP + 45 H2O + 45 Diphosphate + Prenol-45n teichoic acid-alanine substituted  (cytoplasm)

3. Teichoic acid D-alanine substituted export
   Peptidoglycan polymer (n-1 subunits) + Prenol-45n teichoic acid-alanine substituted ⇌ glycerol teichoic acid (n=45), linked, D-ala substituted + Undecaprenyl phosphate  (cytoplasm)
   Genes: (ERR2221161.contigs.RAST.CDS.19 or ERR2221161.contigs.RAST.CDS.413) and unknown gene

4. UDP-N-acetylglucosamine:undecaprenylphosphate N-acetylglucosamine -1-phosphate transferase, EC 2.7.8.33
   UDP-N-acetyl-alpha-D-glucosamine(2-) + Undecaprenyl phosphate → UMP + Undecaprenyl diphospho N-acetyl-glucosamine  (cytoplasm)

5. Minor teichoic acid synthesis (n=30)
   H2O + 30 UDP-N-acetyl-D-galactosamine(2-) + 30 UDPglucose ⇌ minor teichoic acid (acetylgalactosamine glucose phosphate, n=30) + 30 UDP + 30 UMP  (cytoplasm)

6. phospho-N-acetylmuramoyl-pentapeptide-transferase (gamma-glutamate), EC 2.7.8.13
   UDP-N-acetylmuramoyl-L-alanyl-gamma-D-glutamyl-L-lysyl-D-alanyl-D-alanine + Undecaprenyl phosphate → Undecaprenyl-diphospho-N-acetylmuramoyl-L-alanyl-gamma-D-glutamyl-L-lysyl-D-alanyl-D-alanine + UMP  (cytoplasm)
   Genes: ERR2221161.contigs.RAST.CDS.1739

7. UDP-N-acetylglucosamine-N-acetylmuramyl-(pentapeptide)pyrophosphoryl-undecaprenol N-acetylglucosamine transferase, EC 2.4.1.227
   Undecaprenyl-diphospho-N-acetylmuramoyl-L-alanyl-gamma-D-glutamyl-L-lysyl-D-alanyl-D-alanine + UDP-N-acetyl-alpha-D-glucosamine(2-) → H+ + Undecaprenyl-diphospho-N-acetylmuramoyl-(N-acetylglucosamine)-L-alanyl-gamma-D-glutamyl-L-lysyl-D-alanyl-D-alanine + UDP  (cytoplasm)
   Genes: ERR2221161.contigs.RAST.CDS.426

8. glutamine synthetase (uaaGgla), EC 6.3.1.2
   ATP + Ammonium + Undecaprenyl-diphospho-N-acetylmuramoyl-(N-acetylglucosamine)-L-alanyl-gamma-D-glutamyl-L-lysyl-D-alanyl-D-alanine → ADP + H+ + phosphate + Undecaprenyl-diphospho-N-acetylmuramoyl-(N-acetylglucosamine)-L-alanyl-D-isoglutaminyl-L-lysyl-D-alanyl-D-alanine  (cytoplasm)
   Genes: ERR2221161.contigs.RAST.CDS.1320

9. phospho-N-acetylmuramoyl-pentapeptide-transferase (meso-2,6-diaminopimelate), EC 2.7.8.13
   Undecaprenyl phosphate + UDP-N-acetylmuramoyl-L-alanyl-D-glutamyl-meso-2,6-diaminopimeloyl-D-alanyl-D-alanine → Undecaprenyl-diphospho-N-acetylmuramoyl-L-alanyl-D-glutamyl-meso-2,6-diaminopimeloyl-D-alanyl-D-alanine + UMP  (cytoplasm)
   Genes: ERR2221161.contigs.RAST.CDS.1739

10. UDP-N-acetylglucosamine-N-acetylmuramyl-(pentapeptide)pyrophosphoryl-undecaprenol N-acetylglucosamine transferase, EC 2.4.1.227
   UDP-N-acetyl-alpha-D-glucosamine(2-) + Undecaprenyl-diphospho-N-acetylmuramoyl-L-alanyl-D-glutamyl-meso-2,6-diaminopimeloyl-D-alanyl-D-alanine → H+ + Undecaprenyl-diphospho-N-acetylmuramoyl-(N-acetylglucosamine)-L-ala-D-glu-meso-2,6-diaminopimeloyl-D-ala-D-ala + UDP  (cytoplasm)
   Genes: ERR2221161.contigs.RAST.CDS.426

11. glutamine synthetase (uaagmda), EC 6.3.1.2
   ATP + Ammonium + Undecaprenyl-diphospho-N-acetylmuramoyl-(N-acetylglucosamine)-L-ala-D-glu-meso-2,6-diaminopimeloyl-D-ala-D-ala → ADP + H+ + phosphate + Undecaprenyl-diphospho-N-acetylmuramoyl-(N-acetylglucosamine)-L-alanyl-D-glutaminyl-meso-2,6-diaminopimeloyl-D-alanyl-D-alanine  (cytoplasm)
   Genes: ERR2221161.contigs.RAST.CDS.1320

12. Peptidoglycan subunit synthesis
   Peptidoglycan polymer (n-1 subunits) + H+ + Undecaprenyl-diphospho-N-acetylmuramoyl-(N-acetylglucosamine)-L-ala-D-glu-meso-2,6-diaminopimeloyl-D-ala-D-ala → Peptidoglycan polymer (n subunits) + CO2 + Undecaprenyl diphosphate  (cytoplasm)
   Genes: ERR2221161.contigs.RAST.CDS.610

13. undecaprenyl-diphosphatase, EC 3.6.1.27
   H2O + Undecaprenyl diphosphate → H+ + phosphate + Undecaprenyl phosphate  (cytoplasm)
   Genes: ERR2221161.contigs.RAST.CDS.1716 or ERR2221161.contigs.RAST.CDS.2055

14. Teichoic acid glucose substituted export
   Peptidoglycan polymer (n-1 subunits) + Prenol-45n teichoic acid-glucose substituted ⇌ glycerol teichoic acid (n=45), linked, glucose substituted + Undecaprenyl phosphate  (cytoplasm)
   Genes: (ERR2221161.contigs.RAST.CDS.19 or ERR2221161.contigs.RAST.CDS.413) and unknown gene

15. Teichoic acid unsubstituted export
   Peptidoglycan polymer (n-1 subunits) + Prenol-45n teichoic acid ⇌ glycerol teichoic acid (n=45), linked, unsubstituted + Undecaprenyl phosphate  (cytoplasm)
   Genes: unknown gene and (ERR2221161.contigs.RAST.CDS.19 or ERR2221161.contigs.RAST.CDS.413)

16. Polyglycerol-phosphate alpha-glucosyltransferase
   Prenol-45n teichoic acid + 45 UDPglucose ⇌ 45 H+ + Prenol-45n teichoic acid-glucose substituted + 45 UDP  (cytoplasm)

17. glucosamine-1-phosphate N-acetyltransferase, EC 2.3.1.157
   Acetyl-CoA + D-Glucosamine 1-phosphate → N-Acetyl-D-glucosamine 1-phosphate + CoA + H+  (cytoplasm)
   Genes: unknown gene and ERR2221161.contigs.RAST.CDS.2584

18. glutamine synthetase (uaaAgld), EC 6.3.1.2
   ATP + Ammonium + Undecaprenyl-diphospho-N-acetylmuramoyl-(N-acetylglucosamine)-L-alanyl-D-glutamyl-L-lysyl-D-alanyl-D-alanine → ADP + H+ + phosphate + Undecaprenyl-diphospho-N-acetylmuramoyl-(N-acetylglucosamine)-L-alanyl-D-glutaminyl-L-lysyl-D-alanyl-D-alanine  (cytoplasm)
   Genes: ERR2221161.contigs.RAST.CDS.1320

19. Hexadecanoyl(palmitoyl)-glycerol-3-phosphate O-acyltransferase
   Glycerol 3-phosphate + fa6coa,Iso-C16:0 CoA Isohexadecanoyl-CoA ⇌ 1-hexadecanoyl-sn-glycerol 3-phosphate + CoA  (cytoplasm)
   Genes: ERR2221161.contigs.RAST.CDS.2473 and (ERR2221161.contigs.RAST.CDS.1017 or ERR2221161.contigs.RAST.CDS.2454)

20. isoheptadecanoyl-UDP-glucosyltransferase (monoglucosyl)
   1,2-Diisoheptadecanoyl-sn-glycerol + UDPglucose ⇌ H+ + Monoglucosyl-1,2 diisoheptadecanoylglycerol + UDP  (cytoplasm)
   Genes: ERR2221161.contigs.RAST.CDS.1018

21. isoheptadecanoyl-UDP-glucosyltransferase (diglucosyl)
   Monoglucosyl-1,2 diisoheptadecanoylglycerol + UDPglucose ⇌ Diglucosyl-1,2 diisoheptadecanoylglycerol + H+ + UDP  (cytoplasm)
   Genes: ERR2221161.contigs.RAST.CDS.1018

22. isoheptadecanoyl-lipoteichoic acid synthesis (n=24), linked, unsubstituted, EC 2.7.8.12
   24 CDPglycerol + Diglucosyl-1,2 diisoheptadecanoylglycerol ⇌ 24 CMP + 24 H+ + Isoheptadecanoyllipoteichoic acid (n=24), linked, unsubstituted  (cytoplasm)
   Genes: ERR2221161.contigs.RAST.CDS.421 or ERR2221161.contigs.RAST.CDS.419 or ERR2221161.contigs.RAST.CDS.422

23. isopentadecanoyl-UDP-glucosyltransferase (monoglucosyl)
   1,2-Diisopentadecanoyl-sn-glycerol + UDPglucose ⇌ H+ + Monoglucosyl-1,2 diisopentadecanoylglycerol + UDP  (cytoplasm)
   Genes: ERR2221161.contigs.RAST.CDS.1018

24. isopentadecanoyl-UDP-glucosyltransferase (diglucosyl)
   Monoglucosyl-1,2 diisopentadecanoylglycerol + UDPglucose ⇌ Diglucosyl-1,2 diisopentadecanoylglycerol + H+ + UDP  (cytoplasm)
   Genes: ERR2221161.contigs.RAST.CDS.1018

25. isopentadecanoyl-lipoteichoic acid synthesis (n=24), linked, unsubstituted, EC 2.7.8.12
   24 CDPglycerol + Diglucosyl-1,2 diisopentadecanoylglycerol ⇌ 24 CMP + 24 H+ + Isopentadecanoyllipoteichoic acid (n=24), linked, unsubstituted  (cytoplasm)
   Genes: ERR2221161.contigs.RAST.CDS.419 or ERR2221161.contigs.RAST.CDS.421 or ERR2221161.contigs.RAST.CDS.422

26. isotetradecanoyl-UDP-glucosyltransferase (monoglucosyl)
   1,2-Diisotetradecanoyl-sn-glycerol + UDPglucose ⇌ H+ + Monoglucosyl-1,2 diisotetradecanoylglycerol + UDP  (cytoplasm)
   Genes: ERR2221161.contigs.RAST.CDS.1018

27. isotetradecanoyl-UDP-glucosyltransferase (diglucosyl)
   Monoglucosyl-1,2 diisotetradecanoylglycerol + UDPglucose ⇌ Diglucosyl-1,2 diisotetradecanoylglycerol + H+ + UDP  (cytoplasm)
   Genes: ERR2221161.contigs.RAST.CDS.1018

28. isotetradecanoyl-lipoteichoic acid synthesis (n=24), linked, unsubstituted, EC 2.7.8.12
   24 CDPglycerol + Diglucosyl-1,2 diisotetradecanoylglycerol ⇌ 24 CMP + 24 H+ + Isotetradecanoyllipoteichoic acid (n=24), linked, unsubstituted  (cytoplasm)
   Genes: ERR2221161.contigs.RAST.CDS.419 or ERR2221161.contigs.RAST.CDS.421 or ERR2221161.contigs.RAST.CDS.422

29. isohexadecanoyl-UDP-glucosyltransferase (monoglucosyl)
   1,2-Diisohexadecanoyl-sn-glycerol + UDPglucose ⇌ H+ + Monoglucosyl-1,2 diisohexadecanoylglycerol + UDP  (cytoplasm)
   Genes: ERR2221161.contigs.RAST.CDS.1018

30. isohexadecanoyl-UDP-glucosyltransferase (diglucosyl)
   Monoglucosyl-1,2 diisohexadecanoylglycerol + UDPglucose ⇌ Diglucosyl-1,2 diisohexadecanoylglycerol + H+ + UDP  (cytoplasm)
   Genes: ERR2221161.contigs.RAST.CDS.1018

31. isohexadecanoyl-lipoteichoic acid synthesis (n=24), linked, unsubstituted, EC 2.7.8.12
   24 CDPglycerol + Diglucosyl-1,2 diisohexadecanoylglycerol ⇌ 24 CMP + 24 H+ + Isohexadecanoyllipoteichoic acid (n=24), linked, unsubstituted  (cytoplasm)
   Genes: ERR2221161.contigs.RAST.CDS.419 or ERR2221161.contigs.RAST.CDS.421 or ERR2221161.contigs.RAST.CDS.422

32. Myristoyl-UDP-glucosyltransferase monoglucosyl
   1,2-Diacyl-sn-glycerol (ditetradecanoyl, n-C14:0) + UDPglucose ⇌ H+ + Monoglucosyl-1,2 dimyristoylglycerol + UDP  (cytoplasm)
   Genes: ERR2221161.contigs.RAST.CDS.1018

33. Myristoyl-UDP-glucosyltransferase diglucosyl
   Monoglucosyl-1,2 dimyristoylglycerol + UDPglucose ⇌ Diglucosyl-1,2 dimyristoylglycerol + H+ + UDP  (cytoplasm)
   Genes: ERR2221161.contigs.RAST.CDS.1018

34. myristoyl-lipoteichoic acid synthesis (n=24), linked, unsubstituted, EC 2.7.8.12
   24 CDPglycerol + Diglucosyl-1,2 dimyristoylglycerol ⇌ 24 CMP + 24 H+ + Myristoyllipoteichoic acid (n=24), linked, unsubstituted  (cytoplasm)
   Genes: ERR2221161.contigs.RAST.CDS.421 or ERR2221161.contigs.RAST.CDS.419 or ERR2221161.contigs.RAST.CDS.422

35. phosphoglucosamine mutase, EC 5.4.2.10
   D-Glucosamine 1-phosphate ⇌ D-Glucosamine 6-phosphate  (cytoplasm)
   Genes: ERR2221161.contigs.RAST.CDS.251 or ERR2221161.contigs.RAST.CDS.663

36. Palmitoyl-UDP-glucosyltransferase monoglucosyl
   1,2-Diacyl-sn-glycerol (dihexadecanoyl, n-C16:0) + UDPglucose ⇌ H+ + Monoglucosyl-1,2 dipalmitoylglycerol + UDP  (cytoplasm)
   Genes: ERR2221161.contigs.RAST.CDS.1018

37. Palmitoyl-UDP-glucosyltransferase diglucosyl
   Monoglucosyl-1,2 dipalmitoylglycerol + UDPglucose ⇌ Diglucosyl-1,2 dipalmitoylglycerol + H+ + UDP  (cytoplasm)
   Genes: ERR2221161.contigs.RAST.CDS.1018

38. palmitoyl-lipoteichoic acid synthesis (n=24), linked, unsubstituted, EC 2.7.8.12
   24 CDPglycerol + Diglucosyl-1,2 dipalmitoylglycerol ⇌ 24 CMP + 24 H+ + Palmitoyllipoteichoic acid (n=24), linked, unsubstituted  (cytoplasm)
   Genes: ERR2221161.contigs.RAST.CDS.419 or ERR2221161.contigs.RAST.CDS.421 or ERR2221161.contigs.RAST.CDS.422

39. Stearoyl-glycerol-3-phosphate O-acyltransferase
   Glycerol 3-phosphate + Stearoyl-CoA (n-C18:0CoA) → 1-octadecanoyl-sn-glycerol 3-phosphate + CoA  (cytoplasm)
   Genes: ERR2221161.contigs.RAST.CDS.2473 and (ERR2221161.contigs.RAST.CDS.1017 or ERR2221161.contigs.RAST.CDS.2454)

40. Stearoyl-UDP-glucosyltransferase monoglucosyl
   1,2-Diacyl-sn-glycerol (dioctadecanoyl, n-C18:0) + UDPglucose → H+ + Monoglucosyl-1,2 distearoylglycerol + UDP  (cytoplasm)
   Genes: ERR2221161.contigs.RAST.CDS.1018

41. Stearoyl-UDP-glucosyltransferase diglucosyl
   Monoglucosyl-1,2 distearoylglycerol + UDPglucose → Diglucosyl-1,2 distearoylglycerol + H+ + UDP  (cytoplasm)
   Genes: ERR2221161.contigs.RAST.CDS.1018

42. stearoyl-lipoteichoic acid synthesis (n=24), linked, unsubstituted, EC 2.7.8.12
   24 CDPglycerol + Diglucosyl-1,2 distearoylglycerol ⇌ 24 CMP + 24 H+ + Stearoyllipoteichoic acid (n=24), linked, unsubstituted  (cytoplasm)
   Genes: ERR2221161.contigs.RAST.CDS.419 or ERR2221161.contigs.RAST.CDS.421 or ERR2221161.contigs.RAST.CDS.422

43. Tetradecanoyl-CoA(myristoyl)-glycerol-3-phosphate O-acyltransferase
   Glycerol 3-phosphate + Tetradecanoyl-CoA (n-C14:0CoA) ⇌ 1-tetradecanoyl-sn-glycerol 3-phosphate + CoA  (cytoplasm)
   Genes: (ERR2221161.contigs.RAST.CDS.1017 or ERR2221161.contigs.RAST.CDS.2454) and ERR2221161.contigs.RAST.CDS.2473

44. DTDP-4-Dehydrorhamnose 3, 5-Epimerase, EC 5.1.3.13
   dTDP-4-dehydro-6-deoxy-alpha-D-glucose(2-) → dTDP-4-dehydro-6-deoxy-L-mannose(2-)  (cytoplasm)
   Genes: ERR2221161.contigs.RAST.CDS.1487

45. anteisopentadecanoyl-lipoteichoic acid synthesis (n=24), linked, unsubstituted, EC 2.7.8.12
   24 CDPglycerol + Diglucosyl-1,2 dianteisopentadecanoylglycerol ⇌ Anteisopentadecanoyllipoteichoic acid (n=24), linked, unsubstituted + 24 CMP + 24 H+  (cytoplasm)
   Genes: ERR2221161.contigs.RAST.CDS.422 or ERR2221161.contigs.RAST.CDS.421 or ERR2221161.contigs.RAST.CDS.419

46. anteisoheptadecanoyl-lipoteichoic acid synthesis (n=24), linked, unsubstituted, EC 2.7.8.12
   24 CDPglycerol + Diglucosyl-1,2 dianteisoheptadecanoylglycerol ⇌ Anteisoheptadecanoyllipoteichoic acid (n=24), linked, unsubstituted + 24 CMP + 24 H+  (cytoplasm)
   Genes: ERR2221161.contigs.RAST.CDS.422 or ERR2221161.contigs.RAST.CDS.419 or ERR2221161.contigs.RAST.CDS.421

47. UDP-N-acetylenolpyruvoylglucosamine reductase, EC 1.1.1.158
   H+ + NADPH + UDP-N-acetyl-3-O-(1-carboxyvinyl)-D-glucosamine → NADP+ + UDP-N-acetylmuramate  (cytoplasm)
   Genes: ERR2221161.contigs.RAST.CDS.2006

48. UDP-N-acetylmuramoyl-L-alanine synthetase, EC 6.3.2.8
   L-alanine + ATP + UDP-N-acetylmuramate → ADP + H+ + phosphate + UDP-N-acetylmuramoyl-L-alanine  (cytoplasm)
   Genes: ERR2221161.contigs.RAST.CDS.833

49. UDP-N-acetylmuramoyl-L-alanyl-D-glutamate synthetase, EC 6.3.2.9
   ATP + D-Glutamate + UDP-N-acetylmuramoyl-L-alanine → ADP + H+ + phosphate + UDP-N-acetylmuramoyl-L-alanyl-D-glutamate  (cytoplasm)
   Genes: ERR2221161.contigs.RAST.CDS.1710

50. UDP-N-acetylmuramoyl-L-alanyl-D-glutamyl-meso-2,6-diaminopimelate synthetase, EC 6.3.2.13
   meso-2,6-Diaminoheptanedioate + ATP + UDP-N-acetylmuramoyl-L-alanyl-D-glutamate → ADP + H+ + phosphate + UDP-N-acetylmuramoyl-L-alanyl-D-gamma-glutamyl-meso-2,6-diaminopimelate  (cytoplasm)
   Genes: ERR2221161.contigs.RAST.CDS.2496

51. UDP-N-acetylmuramoyl-L-alanyl-D-glutamyl-meso-2,6-diaminopimeloyl-D-alanyl-D-alanine synthetase, EC 6.3.2.15
   D-Alanyl-D-alanine + ATP + UDP-N-acetylmuramoyl-L-alanyl-D-gamma-glutamyl-meso-2,6-diaminopimelate → ADP + H+ + phosphate + UDP-N-acetylmuramoyl-L-alanyl-D-glutamyl-meso-2,6-diaminopimeloyl-D-alanyl-D-alanine  (cytoplasm)

52. Undecaprenyl diphosphate synthase, EC 2.5.1.31
   Farnesyl diphosphate + 8 Isopentenyl diphosphate → 8 Diphosphate + Undecaprenyl diphosphate  (cytoplasm)
   Genes: ERR2221161.contigs.RAST.CDS.1676

Genes: ERR2221161.contigs.RAST.CDS.421, ERR2221161.contigs.RAST.CDS.419, ERR2221161.contigs.RAST.CDS.422, ERR2221161.contigs.RAST.CDS.2584, ERR2221161.contigs.RAST.CDS.1320, ERR2221161.contigs.RAST.CDS.2473, ERR2221161.contigs.RAST.CDS.1017, ERR2221161.contigs.RAST.CDS.2454, ERR2221161.contigs.RAST.CDS.1018, ERR2221161.contigs.RAST.CDS.1739, ERR2221161.contigs.RAST.CDS.610, ERR2221161.contigs.RAST.CDS.251, ERR2221161.contigs.RAST.CDS.663, ERR2221161.contigs.RAST.CDS.1487, ERR2221161.contigs.RAST.CDS.19, ERR2221161.contigs.RAST.CDS.413, ERR2221161.contigs.RAST.CDS.2496, ERR2221161.contigs.RAST.CDS.426, ERR2221161.contigs.RAST.CDS.1710, ERR2221161.contigs.RAST.CDS.833, ERR2221161.contigs.RAST.CDS.2006, ERR2221161.contigs.RAST.CDS.1716, ERR2221161.contigs.RAST.CDS.2055, ERR2221161.contigs.RAST.CDS.1676